MapMan bin: Amino acid metabolism > biosynthesis > glutamate family > histidine > histidinol-phosphate aminotransferase
Species: Tripterygium wilfordii
Database: MapMan bin assignment (PLAZA 5.0)
Identifier: 4.1.1.2.7
Parent bin: Amino acid metabolism > biosynthesis > glutamate family > histidine

Genes assigned to this bin (2):
- TWI32G0349
- TWI34G1123
